Glycolysis in Antarcticibacterium flavum

Class: Carbohydrate degradation. Proteins placed by automatic annotation (unreviewed entries).

Sub-pathway: D-glyceraldehyde 3-phosphate and glycerone phosphate from D-glucose
Step 2 of 4: glucose-6-phosphate isomerase (EC 5.3.1.9). Genes: pgi (FHG64_08825, A0A5B7X351)
  alpha-D-glucose 6-phosphate = beta-D-fructose 6-phosphate [RHEA:11816]
Step 3 of 4: 6-phosphofructokinase (EC 2.7.1.11). Genes: pfkA (FHG64_01090, A0A5B7WY21), pfkA (FHG64_04495, A0A5B7X1X2), FHG64_12940 (A0A5B7X473)
  beta-D-fructose 6-phosphate + ATP = beta-D-fructose 1,6-bisphosphate + ADP + H(+) [RHEA:16109]
Step 4 of 4: fructose-bisphosphate aldolase (EC 4.1.2.13). Genes: fbaA (FHG64_13435, A0A5B7X4G1)
  beta-D-fructose 1,6-bisphosphate = D-glyceraldehyde 3-phosphate + dihydroxyacetone phosphate [RHEA:14729]

Sub-pathway: D-glyceraldehyde 3-phosphate from glycerone phosphate
Step 1 of 1: triose-phosphate isomerase (EC 5.3.1.1). Genes: tpiA (FHG64_05225, A0A5B7X2I0)
  D-glyceraldehyde 3-phosphate = dihydroxyacetone phosphate [RHEA:18585]

Sub-pathway: pyruvate from D-glyceraldehyde 3-phosphate
Step 2 of 5: phosphoglycerate kinase (EC 2.7.2.3). Genes: pgk (FHG64_09480, A0A5B7X2V1)
  (2R)-3-phosphoglycerate + ATP = (2R)-3-phospho-glyceroyl phosphate + ADP [RHEA:14801]
Step 3 of 5: phosphoglycerate mutase (2,3-diphosphoglycerate-dependent) (EC 5.4.2.11); phosphoglycerate mutase (2,3-diphosphoglycerate-independent) (EC 5.4.2.12). Genes: gpmI (FHG64_13655, A0A5B7X4Q4)
  (2R)-2-phosphoglycerate = (2R)-3-phosphoglycerate [RHEA:15901]
Step 5 of 5: pyruvate kinase (EC 2.7.1.40). Genes: FHG64_05165 (A0A5B7X0H7), pyk (FHG64_10065, A0A5B7X2D6)
  pyruvate + ATP = phosphoenolpyruvate + ADP + H(+) [RHEA:18157]
